# Amino acid metabolism > biosynthesis > shikimate family

Organism: Eucalyptus grandis
Source: MapMan bin assignment (PLAZA 5.0)

Amino acid metabolism > biosynthesis > shikimate family > shikimate pathway (17):
Eucgr.F02664, Eucgr.J01090, Eucgr.L02803, LOC104415502, LOC104415503, LOC104415766, LOC104418199, LOC104418310, LOC104419115, LOC104421129, LOC104422785, LOC104430995, LOC104442250, LOC104447979, LOC104452849, LOC104454209, LOC104456834

Amino acid metabolism > biosynthesis > shikimate family > phenylalanine and tyrosine (11):
LOC104421260, LOC104421693, LOC104418246, LOC104435317, LOC108955710, LOC104445701, LOC104421035, LOC104421031, LOC104420254, LOC104418243, LOC104419402

Amino acid metabolism > biosynthesis > shikimate family > tryptophan (8):
LOC104452993, LOC104418032, LOC104437063, LOC104439408, LOC104454387, LOC104421069, Eucgr.F03443, LOC104435302

Identifier: 4.1.5
Parent bin: Amino acid metabolism > biosynthesis
Child terms with annotated genes: Amino acid metabolism > biosynthesis > shikimate family > shikimate pathway (17); Amino acid metabolism > biosynthesis > shikimate family > phenylalanine and tyrosine (11); Amino acid metabolism > biosynthesis > shikimate family > tryptophan (8)
